Pathway: Neuroactive ligand-receptor interaction - Cephus cinctus (wheat stem sawfly)
KEGG pathway ccin04080
Organism: Cephus cinctus (wheat stem sawfly) (Eukaryotes > Animals > Insects > Hymenoptera)
Projected from a reference pathway through KEGG orthologs, so not all of it need apply to this organism.
Class: Environmental Information Processing > Signaling molecules and interaction

[Interactions and regulation (reference wiring, genes placed by orthology)]
Acetylcholine activates mAChR-B/mAChR-A/107267768 [CHRMN].
L-Adrenaline/L-Noradrenaline activates 107269485 [ADRA1B].
Dopamine activates Dop1/Dop2R/Dop1R2.
107272024 [AVP] activates 107265001 [AVPR1B].
Calcitonin activates Dh31-R.
107267963 [LYPD6B] activates 107273087 [CHRNA10].
N-Acetylaspartylglutamate activates Nmdar1/107270719 [GRIN3A].
4-Aminobutanoate activates Grd group (Grd, Rdl, Lcch3, 107272750 [GABRA]).
Acetylcholine activates 107273087 [CHRNA10].
Serotonin activates 107272481 [HTR1] group (107272481 [HTR1], 5-HT1, 5-HT2A, 5-HT2B, 5-HT7).
Tyramine/Tryptamine/Octopamine activates 107269232 [TAAR].
L-Glutamate activates GluRIB group (GluRIB, Nmdar1, 107273561 [GRID1], 107267116 [GRID2], 107270719 [GRIN3A]).
L-Aspartate activates GluRIB group.
L-Cysteate activates GluRIB group.
L-Homocysteic acid activates GluRIB group.
Glycine activates 107272502 [GLRA1].
beta-Alanine activates 107272502 [GLRA1].
Taurine activates 107272502 [GLRA1].
Bombesin activates 107267995 [BRS3]/107269422 [BRS3].
Porphyrin activates Tspo/107267480 [TSPO].
L-Glutamate/L-Aspartate/L-Cysteate activates mGluR group (mGluR, 107271356 [GRM1], 107273190 [GRM7], 107267441 [GRM8]).
Adenosine activates 107271544 [ADORA2A].
4-Aminobutanoate activates GABA-B-R3/GABA-B-R2/GABA-B-R1.
Progesterone activates MSBP.
Progesterone activates MSBP.

[Genes]
mAChR-B (107272904): muscarinic acetylcholine receptor M5 isoform X1 [K04131]
mAChR-A (107264896): muscarinic acetylcholine receptor DM1 isoform X1 [K04131]
107267768: D(2)-like dopamine receptor [K04134]
107269485: alpha-1A adrenergic receptor [K04136]
Dop1 (107267536): dopamine receptor 1 isoform X1 [K04144]
Dop2R (107267001): dopamine D2-like receptor isoform X1 [K04145]
Dop1R2 (107265493): dopamine receptor 2 [K04148]
107272481: 5-hydroxytryptamine receptor [K04153]
5-HT1 (107274387): 5-hydroxytryptamine receptor [K04153]
5-HT2A (107264270): 5-hydroxytryptamine receptor 2A isoform X1 [K04157]
5-HT2B (107264297): octopamine receptor 2 [K04157]
5-HT7 (107263176): 5-hydroxytryptamine receptor 1 [K04163]
107269232: melatonin receptor type 1B-A [K05051]
107267995: neuropeptide CCHamide-1 receptor isoform X1 [K04170]
107269422: neuropeptide CCHamide-2 receptor [K04170]
107267615: cholecystokinin receptor type A-like isoform X1 [K04194]
107265319: pyrokinin-1 receptor isoform X1 [K05052]
107266950: neuropeptides capa receptor-like [K05052]
107266951: neuropeptides capa receptor [K05052]
107270308: pyrokinin-1 receptor isoform X1 [K05052]
107271734: neuromedin-U receptor 1 [K05052]
107271053: neuropeptide SIFamide receptor [K08375]
CCAP-R (107273816): cardioacceleratory peptide receptor isoform X2 [K08376]
107268042: cardioacceleratory peptide receptor isoform X2 [K08376]
107273299: probable G-protein coupled receptor B0563.6 [K04211]
107268333: QRFP-like peptide receptor isoform X1 [K08378]
107269350: orexin receptor type 2 isoform X1 [K04239]
107265462: tachykinin-like peptides receptor 99D [K04224]
107266082: tachykinin-like peptides receptor 86C isoform X4 [K04224]
107272024: neurophysin 1 [K05242]
107265001: annetocin receptor-like isoform X1 [K04227]
107273992: trypsin-1-like [K01312; EC 3.4.21.4]
107274314: trypsin alpha-3 [K01312; EC 3.4.21.4]
107274316: trypsin-1 [K01312; EC 3.4.21.4]
107274377: trypsin alpha-3-like [K01312; EC 3.4.21.4]
107274541: trypsin-7 [K01312; EC 3.4.21.4]
107274543: trypsin alpha-3 [K01312; EC 3.4.21.4]
107263701: trypsin eta [K01312; EC 3.4.21.4]
107268164: trypsin-2 isoform X1 [K01312; EC 3.4.21.4]
Gpa2 (107274144): thyrostimulin alpha-2 subunit [K25483]
Gpb5 (107274137): thyrostimulin beta-5 subunit [K25484]
107271544: adenosine receptor A2b [K04266]
107273220: gonadotropin-releasing hormone II receptor isoform X1 [K04280]
AkhR (107262824): gonadotropin-releasing hormone II receptor isoform X1 [K04280]
Crzr (107274589): gonadotropin-releasing hormone receptor [K04280]
Dh31-R (107272469): calcitonin gene-related peptide type 1 receptor isoform X1 [K04577]
Dh44-R1 (107272121): diuretic hormone receptor isoform X1 [K04578]
107270647: parathyroid hormone 2 receptor isoform X1 [K04585]
107268908: secretin receptor isoform X2 [K04586]
107271356: metabotropic glutamate receptor 1 isoform X1 [K04603]
mGluR (107271337): metabotropic glutamate receptor isoform X1 [K04606]
107273190: metabotropic glutamate receptor 4 isoform X1 [K04609]
107267441: metabotropic glutamate receptor 7 isoform X3 [K04610]
GABA-B-R3 (107274234): gamma-aminobutyric acid type B receptor subunit 1 isoform X1 [K04615]
GABA-B-R2 (107263138): gamma-aminobutyric acid type B receptor subunit 2 isoform X1 [K04615]
GABA-B-R1 (107270894): gamma-aminobutyric acid type B receptor subunit 1 isoform X1 [K04615]
Nmdar1 (107269275): glutamate [NMDA] receptor subunit 1 isoform X1 [K05208]
107270719: uncharacterized protein LOC107270719 isoform X1 [K05213]
107272750: gamma-aminobutyric acid receptor subunit alpha-1 isoform X1 [K05175]
Grd (107270270): gamma-aminobutyric acid receptor alpha-like isoform X1 [K05175]
Rdl (107264860): gamma-aminobutyric acid receptor subunit beta isoform X1 [K05181]
Lcch3 (107272752): gamma-aminobutyric acid receptor subunit beta-like [K05181]
107267963: ly6/PLAUR domain-containing protein 6B [K25368]
107273087: acetylcholine receptor subunit alpha-like [K04811]
GluRIB (107264863): glutamate receptor 1 [K05199]
107273561: probable glutamate receptor [K05206]
107267116: glutamate receptor ionotropic, delta-2 isoform X1 [K05207]
107272502: glycine receptor subunit beta-type 4 isoform X2 [K05193]
107267480: translocator protein-like [K05770]
Tspo (107268740): translocator protein [K05770]
MSBP (107266814): membrane-associated progesterone receptor component 1 [K17278]
